Pathway: Peroxisome - Thioclava electrotropha
KEGG pathway tec04146
Organism: Thioclava electrotropha (Prokaryotes > Bacteria > Alphaproteobacteria > Thioclava)
The steps and any description are KEGG's general ones. This genome's genes are matched to them by orthology.
Class: Cellular Processes > Transport and catabolism

[Genes]
  AKL02_012490: CoA transferase [K01796; EC 5.1.99.4]
  AKL02_001240: long-chain fatty acid--CoA ligase [K01897; EC 6.2.1.3]
  nudC (AKL02_006325): NAD(+) diphosphatase [K03426; EC 3.6.1.22]
  AKL02_017520: alanine--glyoxylate aminotransferase family protein [K00830; EC 2.6.1.44, 2.6.1.45, 2.6.1.51]
  AKL02_010620: NADP-dependent isocitrate dehydrogenase [K00031; EC 1.1.1.42]
  AKL02_010625: NADP-dependent isocitrate dehydrogenase [K00031; EC 1.1.1.42]
  AKL02_007185: hydroxymethylglutaryl-CoA lyase [K01640; EC 4.1.3.4]
  AKL02_004785: catalase [K03781; EC 1.11.1.6]
  AKL02_006220: superoxide dismutase [K04564; EC 1.15.1.1]
  AKL02_015700: aminotransferase class V-fold PLP-dependent enzyme [K00830; EC 2.6.1.44, 2.6.1.45, 2.6.1.51]
